Vitamin B2 (riboflavin) metabolism

Organism: Drosophila melanogaster
Source: Reactome R-DME-196843; GO: riboflavin metabolic process (GO:0006771)

Inferred computationally, by protein orthology, from the curated human pathway; names of forms and residue numbers follow that pathway's proteins.

Parent pathway: Metabolism of water-soluble vitamins and cofactors

References, PMID: 4915004

Steps in order:

1. riboflavin(in) = riboflavin(out)
Inputs: RIB [extracellular region]
Outputs: RIB [cytosol]
Enzyme or catalyst: Rift [plasma membrane], riboflavin transmembrane transporter activity
Negative regulators: FAD(3-) [cytosol] | FMN [cytosol]
Where:
  RIB = riboflavin(1-)
References, PMID: 20206331, 21110228, 18632736, 24264046, 20463145
Next: step 2

2. RFK:Mg2+ phosphorylates RIB
Inputs: ATP + RIB
Outputs: FMN + ADP + H+
Compartment: cytosol
Enzyme or catalyst: RFK:Mg2+, riboflavin kinase activity (active unit: RFK) (EC 2.7.1.26)
Where:
  RFK:Mg2+ = complex of RFK, Mg2+
References, PMID: 12623014
Next: step 3

3. FLAD1 phosphorylates FMN
Inputs: ATP + FMN + H+
Outputs: FAD(3-) + PPi
Compartment: cytosol
Enzyme or catalyst: FLAD1, FMN adenylyltransferase activity (EC 2.7.7.2)
References, PMID: 16643857

Genes (3): Flad1, Rfk, Rift